Organism: Aurantimonas HBX-1, genome GCF_021391535.1 (Alphaproteobacteria); 7 of 8 orthologous groups of one pathway present.

- Zwf, Glucose-6-phosphate dehydrogenase (COG0364; EC 1.1.1.49): LXB15_RS16640 (WP_233949506.1, 492 aa)
- Pgl, 6-phosphogluconolactonase (COG0363; EC 3.1.1.31): LXB15_RS00145 (WP_233950295.1, 248 aa), LXB15_RS07125 (WP_233951975.1, 248 aa), LXB15_RS16645 (WP_233949507.1, 235 aa)
- Gnd, 6-phosphogluconate dehydrogenase (COG0362; EC 1.1.1.44): LXB15_RS18040 (WP_233949752.1, 475 aa)
- Rpe, Ribulose-5-phosphate 3-epimerase (COG0036; EC 5.1.3.1): LXB15_RS16045 (WP_233949393.1, 228 aa)
- RpiA, Ribose 5-phosphate isomerase A (COG0120; EC 5.3.1.6): LXB15_RS07575 (WP_233952118.1, 231 aa)
- TktA, Transketolase (COG0021; EC 2.2.1.1): LXB15_RS03565 (WP_233950909.1, 667 aa), LXB15_RS16070 (WP_233949398.1, 668 aa)
- TalB, Transaldolase (COG0176; EC 2.2.1.2): LXB15_RS00595 (WP_233950374.1, 217 aa), LXB15_RS15170 (WP_233949237.1, 238 aa)
Not found in this genome: RpiB (COG0698)

Pathway or system: Pentose phosphate pathway.
